A KEGG organism pathway
Organism: Polypterus senegalus (gray bichir) (Eukaryotes > Animals > Fishes > other Actinopterygii)
Derived from the reference map by orthology, which does not show that the pathway is active here.

Reactions
* 2-Oxo-3-hydroxy-4-phosphobutanoate <=> O-Phospho-4-hydroxy-L-threonine. O-Phospho-4-hydroxy-L-threonine + 2-Oxoglutarate <=> 2-Oxo-3-hydroxy-4-phosphobutanoate + L-Glutamate (R05085, EC 2.6.1.52). Catalysed by phosphoserine aminotransferase: psat1 (120527307).
* Pyridoxine phosphate => Pyridoxal phosphate. Pyridoxine phosphate + Oxygen <=> Hydrogen peroxide + Pyridoxal phosphate (R00278, EC 1.4.3.5). Catalysed by pyridoxamine 5'-phosphate oxidase: pnpo (120517651).
* Pyridoxal => Pyridoxal phosphate. ATP + Pyridoxal <=> ADP + Pyridoxal phosphate (R00174, EC 2.7.1.35). Catalysed by pyridoxine kinase: pdxka (120523074).
* Pyridoxal phosphate => Pyridoxal. Pyridoxal phosphate + H2O <=> Pyridoxal + Orthophosphate (R00173, EC 3.1.3.74). Catalysed by pyridoxal phosphatase: 120532549; pyridoxal phosphate phosphatase PHOSPHO2: phospho2 (120531820).
* Pyridoxal => 4-Pyridoxate. Pyridoxal + Oxygen + H2O <=> 4-Pyridoxate + Hydrogen peroxide (R01709, EC 1.2.3.1). Catalysed by aldehyde oxidase: 120531432.
* Pyridoxine <=> Pyridoxal. Pyridoxine + Oxygen <=> Pyridoxal + Hydrogen peroxide (R01711, EC 1.4.3.5). Catalysed by pyridoxamine 5'-phosphate oxidase: pnpo.
* Pyridoxine => Pyridoxine phosphate. ATP + Pyridoxine <=> ADP + Pyridoxine phosphate (R01909, EC 2.7.1.35). Catalysed by pyridoxine kinase: pdxka.
* Pyridoxine phosphate => Pyridoxine. Pyridoxine + Orthophosphate <=> Pyridoxine phosphate + H2O (R01911, EC 3.1.3.74). Catalysed by pyridoxal phosphatase: 120532549; pyridoxal phosphate phosphatase PHOSPHO2: phospho2.
* Pyridoxamine phosphate => Pyridoxal phosphate. Pyridoxamine phosphate + H2O + Oxygen <=> Pyridoxal phosphate + Ammonia + Hydrogen peroxide (R00277, EC 1.4.3.5). Catalysed by pyridoxamine 5'-phosphate oxidase: pnpo.
* Pyridoxamine <=> Pyridoxal. Pyridoxamine + H2O + Oxygen <=> Pyridoxal + Ammonia + Hydrogen peroxide (R01710, EC 1.4.3.5). Catalysed by pyridoxamine 5'-phosphate oxidase: pnpo.
* Pyridoxamine => Pyridoxamine phosphate. ATP + Pyridoxamine <=> ADP + Pyridoxamine phosphate (R02493, EC 2.7.1.35). Catalysed by pyridoxine kinase: pdxka.
* Pyridoxamine phosphate => Pyridoxamine. Pyridoxamine + Orthophosphate <=> Pyridoxamine phosphate + H2O (R02494, EC 3.1.3.74). Catalysed by pyridoxal phosphatase: 120532549; pyridoxal phosphate phosphatase PHOSPHO2: phospho2.

Name of this pathway: Vitamin B6 metabolism - Polypterus senegalus (gray bichir)
KEGG pathway psex00750
Class: Metabolism > Metabolism of cofactors and vitamins
